EFNA4
Organism: Canis lupus familiaris

Ligands in cell-cell communication lists:
EPHA1: listed by ConnectomeDB2025; inferred from the human pair; PMID 22568954
EPHA10: listed by ConnectomeDB2025; inferred from the human pair; PMID 15777695
EPHA2: listed by ConnectomeDB2025; inferred from the human pair; PMID 15777695, 22568954
EPHA3: listed by ConnectomeDB2025; inferred from the human pair; PMID 22568954
EPHA4: listed by ConnectomeDB2025; inferred from the human pair; PMID 22568954
EPHA5: listed by ConnectomeDB2025; inferred from the human pair; PMID 22568954
EPHA6: listed by ConnectomeDB2025; inferred from the human pair; PMID 22568954
EPHA7: listed by ConnectomeDB2025; inferred from the human pair; PMID 22568954
EPHA8: listed by ConnectomeDB2025; inferred from the human pair; PMID 22568954
EPHB1: listed by ConnectomeDB2025; inferred from the human pair; PMID 22568954
EPHB2: listed by ConnectomeDB2025; inferred from the human pair; PMID 22568954
EPHB3: listed by ConnectomeDB2025; inferred from the human pair; PMID 22568954
EPHB4: listed by ConnectomeDB2025; inferred from the human pair; PMID 22568954
EPHB6: listed by ConnectomeDB2025; inferred from the human pair; PMID 22568954